Hydrogen sulfide biosynthesis in Sandarakinorhabdus cyanobacteriorum

Class: Sulfur metabolism. Proteins placed by automatic annotation (unreviewed entries).

Sub-pathway: sulfite from sulfate
Step 1 of 3: sulfate adenylyltransferase (EC 2.7.7.4); adenylyl-sulfate kinase (EC 2.7.1.25). Genes: cysC (CHU93_13615, A0A255YAN3)
  sulfate + ATP + H(+) = adenosine 5'-phosphosulfate + diphosphate [RHEA:18133]
  adenosine 5'-phosphosulfate + ATP = 3'-phosphoadenylyl sulfate + ADP + H(+) [RHEA:24152]
